A KEGG organism pathway
Organism: Syntrophobotulus glycolicus (Prokaryotes > Bacteria > Clostridia > Syntrophobotulus)
Projected from a reference pathway through KEGG orthologs, so not all of it need apply to this organism.

Reaction sequence 1
(1) L-Aspartate => Iminoaspartate. L-Aspartate + Oxygen <=> Iminoaspartate + Hydrogen peroxide (R00481, EC 1.4.3.16). Catalysed by L-aspartate oxidase: Sgly_0222.
(2) Iminoaspartate => Quinolinate. Quinolinate + 2 H2O + Orthophosphate <=> Iminoaspartate + Glycerone phosphate (R04292, EC 2.5.1.72). Catalysed by quinolinate synthase: Sgly_0221.
(3) Quinolinate => Nicotinate D-ribonucleotide. Nicotinate D-ribonucleotide + Diphosphate + CO2 <=> Quinolinate + 5-Phospho-alpha-D-ribose 1-diphosphate (R03348, EC 2.4.2.19). Catalysed by nicotinate-nucleotide pyrophosphorylase (carboxylating): Sgly_0223.
(4) Nicotinate D-ribonucleotide <=> Deamino-NAD+. ATP + Nicotinate D-ribonucleotide <=> Diphosphate + Deamino-NAD+ (R03005, EC 2.7.7.18). Catalysed by nicotinate-nucleotide adenylyltransferase: Sgly_2456.
(5) Deamino-NAD+ => NAD+. ATP + Deamino-NAD+ + L-Glutamine + H2O <=> AMP + Diphosphate + NAD+ + L-Glutamate (R00257, EC 6.3.5.1). Catalysed by NAD+ synthase (glutamine-hydrolysing): Sgly_2864.

Further reactions
Nicotinate D-ribonucleotide => Nicotinate D-ribonucleoside. Nicotinate D-ribonucleotide + H2O <=> Nicotinate D-ribonucleoside + Orthophosphate (R03346, EC 3.1.3.5). Catalysed by 5'/3'-nucleotidase: 5'-nucleotidase (Sgly_2064).
Nicotinate D-ribonucleoside <=> Nicotinate. Nicotinate D-ribonucleoside + Orthophosphate <=> Nicotinate + alpha-D-Ribose 1-phosphate + H+ (R02295, EC 2.4.2.1). Catalysed by purine-nucleoside phosphorylase: Sgly_1869.
Nicotinamide D-ribonucleotide <=> NAD+. ATP + Nicotinamide D-ribonucleotide <=> Diphosphate + NAD+ (R00137, EC 2.7.7.18). Catalysed by nicotinate-nucleotide adenylyltransferase: Sgly_2456.
NAD+ => NADP+. ATP + NAD+ <=> ADP + NADP+ (R00104, EC 2.7.1.23). Catalysed by NAD+ kinase: Sgly_1884.
Nicotinamide D-ribonucleotide => Nicotinamide-beta-riboside. Nicotinamide D-ribonucleotide + H2O <=> Nicotinamide-beta-riboside + Orthophosphate (R02323, EC 3.1.3.5). Catalysed by 5'/3'-nucleotidase: 5'-nucleotidase.
Nicotinamide-beta-riboside <=> Nicotinamide. Nicotinamide-beta-riboside + Orthophosphate <=> Nicotinamide + alpha-D-Ribose 1-phosphate (R02294, EC 2.4.2.1). Catalysed by purine-nucleoside phosphorylase: Sgly_1869.

Name of this pathway: Nicotinate and nicotinamide metabolism - Syntrophobotulus glycolicus
KEGG pathway sgy00760
Class: Metabolism > Metabolism of cofactors and vitamins

Modules complete in this genome
NAD biosynthesis, aspartate => quinolinate => NAD (M00115)
